superpathway of fermentation (Chlamydomonas reinhardtii) in Scytosiphon promiscuus
Subsystem of 16bestgem Scytosiphon promiscuus MALE, a genome-scale metabolic model of Scytosiphon promiscuus. It holds 3 reactions and 20 genes.

1. Ethanol:NAD+ oxidoreductase (ALCOHOL-DEHYDROG-RXN)
   ethanol + NAD+ <=> acetaldehyde + NADH + H+  (cytosol)
   Genes: (S_promiscuus_M_contig21_5997_1 and S_promiscuus_M_contig21_5998_1 and S_promiscuus_M_contig49_14229_1 and S_promiscuus_M_contig49_14225_1) or (S_promiscuus_M_contig77_17783_1) or (S_promiscuus_M_contig21_6257_1) or (S_promiscuus_M_contig21_6269_1) or (S_promiscuus_M_contig27_8060_1) or (S_promiscuus_M_contig14_2751_1) or (S_promiscuus_M_contig21_6257_1 and S_promiscuus_M_contig21_6269_1) or (S_promiscuus_M_contig28_8228_1) or (S_promiscuus_M_contig23_6694_1)

2. (R)-Lactate:NAD+ oxidoreductase (DLACTDEHYDROGNAD-RXN)
   (R)-lactate + NAD+ <=> pyruvate + NADH + H+  (cytosol)
   Genes: (S_promiscuus_M_contig9_18986_1 and S_promiscuus_M_contig9_18987_1) or (S_promiscuus_M_contig77_17776_1) or (S_promiscuus_M_contig30_9585_1) or (S_promiscuus_M_contig5_14448_1 and S_promiscuus_M_contig9_18628_1) or (S_promiscuus_M_contig14_2729_1)

3. Acetyl-CoA:orthophosphate acetyltransferase (PHOSACETYLTRANS-RXN)
   phosphate + acetyl-CoA <=> acetyl phosphate + coenzyme A  (cytosol)
   Genes: (S_promiscuus_M_contig52_15315_1) or (S_promiscuus_M_contig22_6550_1)